Thiamine diphosphate biosynthesis in Pseudarthrobacter phenanthrenivorans Sphe3

Class: Cofactor biosynthesis. Proteins placed by automatic annotation (unreviewed entries).

Sub-pathway: 4-amino-2-methyl-5-diphosphomethylpyrimidine from 5-amino-1-(5-phospho-D-ribosyl)imidazole
Step 2 of 3: hydroxymethylpyrimidine kinase (EC 2.7.1.49); phosphooxymethylpyrimidine kinase (EC 2.7.4.7). Genes: Asphe3_22660 (F0M4B8)
  4-amino-5-hydroxymethyl-2-methylpyrimidine + ATP = 4-amino-2-methyl-5-(phosphooxymethyl)pyrimidine + ADP + H(+) [RHEA:23096]
  4-amino-2-methyl-5-(phosphooxymethyl)pyrimidine + ATP = 4-amino-2-methyl-5-(diphosphooxymethyl)pyrimidine + ADP [RHEA:19893]

Sub-pathway: thiamine phosphate from 4-amino-2-methyl-5-diphosphomethylpyrimidine and 4-methyl-5-(2-phosphoethyl)-thiazole
Step 1 of 1: thiamine phosphate synthase (EC 2.5.1.3). Genes: thiE (Asphe3_26450, F0M8A2)
  4-methyl-5-(2-phosphooxyethyl)-thiazole + 4-amino-2-methyl-5-(diphosphooxymethyl)pyrimidine + H(+) = thiamine phosphate + diphosphate [RHEA:22328]
  2-(2-carboxy-4-methylthiazol-5-yl)ethyl phosphate + 4-amino-2-methyl-5-(diphosphooxymethyl)pyrimidine + 2 H(+) = thiamine phosphate + CO2 + diphosphate [RHEA:47848]
  2-[(2R,5Z)-2-carboxy-4-methylthiazol-5(2H)-ylidene]ethyl phosphate + 4-amino-2-methyl-5-(diphosphooxymethyl)pyrimidine + 2 H(+) = thiamine phosphate + CO2 + diphosphate [RHEA:47844]

Sub-pathway: thiamine diphosphate from thiamine phosphate
Step 1 of 1: thiamine-phosphate kinase (EC 2.7.4.16). Genes: thiL (Asphe3_23760, F0M546)
  thiamine phosphate + ATP = thiamine diphosphate + ADP [RHEA:15913]

Not placed at a step:
Member: pyridoxal kinase (EC 2.7.1.35). Genes: Asphe3_06150 (F0MAZ7)
  pyridoxal + ATP = pyridoxal 5'-phosphate + ADP + H(+) [RHEA:10224]
Member: phosphomethylpyrimidine synthase (EC 4.1.99.17). Genes: thiC (Asphe3_23550, F0M526)
  5-amino-1-(5-phospho-beta-D-ribosyl)imidazole + S-adenosyl-L-methionine = 4-amino-2-methyl-5-(phosphooxymethyl)pyrimidine + CO + 5'-deoxyadenosine + formate + L-methionine + 3 H(+) [RHEA:24840]
Member: thiazole synthase (EC 2.8.1.10). Genes: thiG (Asphe3_26410, F0M899)
  [ThiS sulfur-carrier protein]-C-terminal-Gly-aminoethanethioate + 2-iminoacetate + 1-deoxy-D-xylulose 5-phosphate = [ThiS sulfur-carrier protein]-C-terminal Gly-Gly + 2-[(2R,5Z)-2-carboxy-4-methylthiazol-5(2H)-ylidene]ethyl phosphate + 2 H2O + H(+) [RHEA:26297]
